# H1-2
Organism: Mus musculus (translated from human by orthology)
Identifier: P15864
Protein name: Histone H1.2

Regulation collected from pathway and interaction resources:
- Prkdc (DNA-dependent protein kinase catalytic subunit) inhibits H1-2 [PhosphoSite, RLIMS-P, SIGNOR, SPIKE, Sparser, iPTMnet; PMID 22249259, 28392790, 31032946, 18250087]
- Parp1 activates H1-2 [HINT, SPIKE; PMID 18258596, 28190768, 18250087]
- Gm28043 inhibits H1-2 [SIGNOR; PMID 30517763]
- Itch (E3 ubiquitin-protein ligase Itchy) activates H1-2 [SIGNOR; PMID 30517763]
- Rnf168 inhibits H1-2 [SIGNOR; PMID 30517763]
- Rnf8 (E3 ubiquitin-protein ligase RNF8) inhibits H1-2 [SIGNOR; PMID 30517763]
- Signalling regulators without a cited paper, each acts on H1-2: Chek2 [HPRD, PhosphoSite, iPTMnet, phosphoELM]
- Ar (Androgen receptor) regulates transcription of H1-2 [HTRIdb; PMID 20610535]
- Foxp3 (Forkhead box protein P3) regulates transcription of H1-2 [HTRIdb; PMID 20554955]
- Phosphorylation at Ser36 by Chek2 [HPRD, PhosphoSite, phosphoELM]
- Polyubiquitination at Lys46 by Itch [SIGNOR; PMID 30517763]
- Phosphorylation at Ser55 by Chek2 [PhosphoSite]
- Phosphorylation at Ser89 by Chek2 [PhosphoSite]
- Phosphorylation at Thr146 by Prkdc [PhosphoSite, RLIMS-P, SIGNOR, Sparser; PMID 22249259]
- Phosphorylation at Thr167 by Chek2 [PhosphoSite]
- Binding partners, no direction known: F10 [HPRD, SPIKE; PMID 16169070]